# Protein homeostasis > ubiquitin-proteasome system > ubiquitin-fold protein conjugation > ubiquitin conjugation (ubiquitylation) > ubiquitin-ligase E3 activities > RBR-type E3 ligase activities > E3 ubiquitin ligase (RBR-Helicase)

Organism: Tarenaya hassleriana
Source: MapMan bin assignment (PLAZA 5.0)

Genes assigned to this bin (1):
- THA.LOC104798664

Identifier: 19.2.2.1.4.4.3
Parent bin: Protein homeostasis > ubiquitin-proteasome system > ubiquitin-fold protein conjugation > ubiquitin conjugation (ubiquitylation) > ubiquitin-ligase E3 activities > RBR-type E3 ligase activities
